Ctps1
Organism: Rattus norvegicus (translated from human by orthology)
Identifier: B1WC02

Regulation collected from pathway and interaction resources:
1. Phosphorylation at Ser574 by Gsk3b [SIGNOR; PMID 17681942]
2. Phosphorylation at Ser575 by Gsk3b [SIGNOR; PMID 17681942]